L-tyrosine biosynthesis in Bacillus aerolatus

Class: Amino-acid biosynthesis. Proteins placed by automatic annotation (unreviewed entries).

Sub-pathway: (4-hydroxyphenyl)pyruvate from prephenate (NAD(+) route)
Step 1 of 1: prephenate dehydrogenase (EC 1.3.1.12). Genes: F9802_01855 (A0A6I1FQD3)
  prephenate + NAD(+) = 3-(4-hydroxyphenyl)pyruvate + CO2 + NADH [RHEA:13869]
